Reactions with no subsystem in Penicillium brasilianum (part 11 of 11)
Subsystem of Pbrasilianum (Penicillium-GEMs), a genome-scale metabolic model of Penicillium brasilianum. It holds 2465 reactions and 1781 genes.

2274. no name ENZRXN-24084
   dimethylallyl phosphate + FMNH2 -> prenylated FMNH2 + phosphate  (CCO-CYTOSOL)
   Genes: CEJ57315.1 or CEJ61349.1

2275. no name RXN-15303
   5-methyl-1-naphthoate + NADPH + oxygen + H+ -> 3-hydroxy-5-methyl-1-naphthoate + NADP+ + H2O  (CCO-CYTOSOL)
   Genes: CEO58392.1

2276. no name ENZRXN66-2025
   an N-acetyl-beta-D-hexosaminide + H2O -> an alcohol + an N-acetyl-beta-D-hexosamine  (CCO-CYTOSOL)
   Genes: CEJ57807.1

2277. no name ENZRXN-17522
   a 1,2-diacyl-sn-glycerol 3-diphosphate + H2O -> a 1,2-diacyl-sn-glycerol 3-phosphate + H+ + phosphate  (CCO-CYTOSOL)
   Genes: CEJ53695.1 or CEJ55587.1

2278. no name ENZRXN-18175
   a RAD21 cohesin subunit + H2O -> a peptide  (CCO-CYTOSOL)
   Genes: CEJ62125.1

2279. acyl-CoA:6-APA acyltransferase
   hexanoyl-CoA + isopenicillin N + H2O -> CoA + L-2-aminoadipate + hexanoylpenicillin  (CCO-PERI-BAC)
   Genes: CEJ59482.1

2280. no name ENZRXN-24814
   an anthocyanidin with a 3-hydroxy group + 2 NADPH + H+ -> a (2S,3R)-flavan-3-ol + 2 NADP+  (CCO-CYTOSOL)
   Genes: CEJ57878.1 or CEJ61005.1

2281. no name ENZRXN-12145
   UDP-alpha-D-glucose + a -> an alpha-D-glucosyl-[glycogenin] + H+ + UDP  (CCO-OUT)
   Genes: CEJ54286.1

2282. no name ENZRXN-20042
   5-(dihydroxymethyl)furan-2-carboxylate + oxygen -> furan-2,5-dicarboxylate + hydrogen peroxide + H+  (CCO-CYTOSOL)
   Genes: CEJ54782.1

2283. no name ENZRXN0-7737
   dAMP + H2O -> 2'-deoxyadenosine + phosphate  (CCO-PERI-BAC)
   Genes: CEO59660.1 or CEO59661.1

2284. no name ENZRXN-25033
   anhydrotetracycline + NADPH + oxygen + H+ -> 12-dehydrotetracycline + NADP+ + H2O  (CCO-CYTOSOL)
   Genes: CEJ56991.1

2285. no name ENZRXN-25036
   12-dehydrotetracycline + NADPH + oxygen + H+ -> 5a,11a-dehydrooxytetracycline + NADP+ + H2O  (CCO-CYTOSOL)
   Genes: CEJ56991.1

2286. fatty aldehyde dehydrogenase
   NAD+ + an odd numbered straight chain 2,3,4-saturated fatty aldehyde + H2O -> NADH + an odd numbered straight chain 2,3,4-saturated fatty acid + 2 H+  (CCO-CYTOSOL)
   Genes: CEJ61487.1

2287. straight chain fatty acyl-CoA ligase
   ATP + CoA + an odd numbered straight chain 2,3,4-saturated fatty acid -> AMP + an odd numbered straight chain 2,3,4-saturated fatty acyl CoA + diphosphate  (CCO-CYTOSOL)
   Genes: CEJ59274.1

2288. no name ENZRXN-18978
   acrolein + NADPH + H+ -> 1-propanal + NADP+  (CCO-CYTOSOL)
   Genes: CEJ56881.1 or CEJ61006.1 or CEJ61008.1 or CEJ61015.1 or CEO60422.1 or CEO60465.1

2289. no name INORGPYROPHOSPHAT-ENZRXN
   diphosphate + H2O -> H+ + phosphate  (CCO-CYTOSOL)
   Genes: CEJ57302.1

2290. hydroxymethylfurfural reductase (NADPH)
   2,5-bis-hydroxymethylfuran + oxygen -> 5-hydroxymethylfurfural + hydrogen peroxide  (CCO-CYTOSOL)
   Genes: CEJ54782.1

2291. no name RXN-15851
   5-hydroxymethylfurfural + 3 oxygen + 2 H2O -> furan-2,5-dicarboxylate + 3 hydrogen peroxide + 2 H+  (CCO-CYTOSOL)
   Genes: CEJ54782.1

2292. no name ENZRXN-22307
   5-hydroxymethylfurfural + oxygen -> furan-2,5-dicarbaldehyde + hydrogen peroxide  (CCO-CYTOSOL)
   Genes: CEJ54782.1

2293. no name ENZRXN-23132
   4,2'-dihydroxy-3,3'-dimethoxy-5'-(2''-carboxyvinyl)stilbene + oxygen -> 5-formylferulate + vanillin  (CCO-CYTOSOL)
   Genes: CEJ55602.1

2294. no name RXN-14194
   trans-hexadec-2-enoyl-CoA + NADPH + H+ -> NADP+ + palmitoyl-CoA  (CCO-CYTOSOL)
   Genes: CEO58275.1

2295. no name _3.1.30.1-RXN
   a generic polynucleotide substrate + H2O -> a 5'-phosphomononucleotide + a 5'-phosphooligonucleotide  (CCO-CYTOSOL)
   Genes: CEJ55075.1

2296. no name ENZRXN-14597
   (S)-2-formylglutarate + NADH + H+ -> (S)-2-hydroxymethylglutarate + NAD+  (CCO-CYTOSOL)
   Genes: CEJ58843.1

2297. no name ENZRXN-18184
   a farnesylated protein that ends with a CAAX sequence + H2O -> a [protein] C-terminal S-farnesyl-L-cysteine + H+ + a peptide  (CCO-CYTOSOL)
   Genes: CEJ59365.1

2298. no name ENZRXN-13307
   a [protein] C-terminal S-farnesyl-L-cysteine + S-adenosyl-L-methionine -> S-adenosyl-L-homocysteine + a [protein] C-terminal S-farnesyl-L-cysteine methyl ester  (CCO-CYTOSOL)
   Genes: CEJ60986.1

2299. no name ENZRXN-24475
   (1S,2S)-3-phenoxycyclohexa-3,5-diene-1,2-diol + NAD+ -> diphenyl ether 2,3-diol + NADH + H+  (CCO-CYTOSOL)
   Genes: CEJ54480.1

2300. no name ENZRXN-20093
   NAD+ + a reduced putidaredoxin <-> NADH + an oxidized putidaredoxin + H+  (CCO-CYTOSOL)
   Genes: CEJ55145.1

2301. ATP:AMP phosphotransferase
   2 ADP <-> AMP + ATP  (CCO-CYTOSOL)
   Genes: CEJ54709.1

2302. no name ENZRXNQT-5744
   a beta-D glucoside + H2O -> D-glucopyranose + a non glucosylated D-glucose acceptor  (CCO-CYTOSOL)
   Genes: CEJ54107.1 or CEJ54310.1 or CEJ56873.1 or CEJ57133.1 or CEJ59593.1 or CEJ61271.1 or CEO58362.1 or CEO61051.1

2303. retinyl-palmitate esterase
   all-trans-retinyl palmitate + H2O -> palmitate + H+ + a retinol  (CCO-CYTOSOL)
   Genes: CEJ54259.1 or CEJ57416.1 or CEJ57528.1 or CEJ57766.1 or CEJ60081.1 or CEJ60082.1 or CEJ61647.1 or CEO58290.1 or CEO58568.1 or CEO59071.1 or CEO59209.1

2304. chitin amidohydrolase
   chitin + H2O -> acetate + chitosan  (CCO-CYTOSOL)
   Genes: CEJ57124.1

2305. 20,21-diprenylterpendole J oxidase
   20,21-diprenylterpendole J + 3 NADPH + 3 oxygen + 3 H+ -> lolitrem E + 3 NADP+ + 4 H2O  (CCO-CYTOSOL)
   Genes: CEJ61176.1 or CEJ61177.1

2306. no name ENZRXN-23254
   lolitrem E + NADPH + oxygen + H+ -> lolitrem B + NADP+ + 2 H2O  (CCO-CYTOSOL)
   Genes: CEJ53925.1

2307. no name _3.1.26.11-RXN
   H2O + a tRNA precursor -> a single-stranded oligoribonucleotide + mature tRNA  (CCO-CYTOSOL)
   Genes: CEO59478.1

2308. no name L-FUCONATE-HYDRATASE-RXN
   L-fuconate <-> 2-dehydro-3-deoxy-L-fuconate + H2O  (CCO-CYTOSOL)
   Genes: CEJ59289.1

2309. (S)-2-acetolactate methylmutase
   (S)-2-acetolactate -> 3-hydroxy-3-methyl-2-oxobutanoate  (CCO-MIT-LUM)
   Genes: CEJ57490.1 or CEJ57491.1

2310. (R)-2,3-dihydroxy-3-methylbutanoate:NADP+ oxidoreductase (isomerizing)
   3-hydroxy-3-methyl-2-oxobutanoate + NADPH -> (2R)-2,3-dihydroxy-3-methylbutanoate + NADP+  (CCO-MIT-LUM)
   Genes: CEJ57490.1 or CEJ57491.1

2311. no name ENZRXN-23493
   decarboxy-demycosaminyl-nystatin + 3 NADPH + 3 oxygen + 2 H+ -> demycosaminyl-nystatin + 3 NADP+ + 4 H2O  (CCO-CYTOSOL)
   Genes: CEO60079.1

2312. no name ENZRXN-18759
   an N-acylphosphatidylethanolamine + H2O -> a 1,2-diacyl-sn-glycerol 3-phosphate + an N-acylethanolamine + H+  (CCO-CYTOSOL)
   Genes: CEJ56139.1

2313. no name ENZRXN-21203
   ammonium + ATP + a diphthine-[translation elongation factor 2] -> AMP + a diphthamide-[translation elongation factor 2] + diphosphate + H+  (CCO-CYTOSOL)
   Genes: CEJ55608.1

2314. 2-propylphenol-3-monooxygenase
   2-propylphenol + NADH + oxygen + H+ -> 3-propylcatechol + NAD+ + H2O  (CCO-CYTOSOL)
   Genes: CEJ61694.1

2315. no name ENZRXN-21769
   3-oxo-(11Z)-eicos-11-enoyl-CoA + NADPH + H+ -> 3R-hydroxy-(11Z)-eicos-11-enoyl-CoA + NADP+  (CCO-CYTOSOL)
   Genes: CEJ53843.1

2316. malate dehydrogenation
   (S)-malate + NAD+ <-> NADH + oxaloacetate + H+  (CCO-MIT-LUM)
   Genes: CEJ54926.1 or CEO58502.1 or CEO58503.1

2317. no name ENZRXN-17739
   aldehydo-D-galacturonate + NADPH + H+ -> aldehydo-L-galactonate + NADP+  (CCO-CYTOSOL)
   Genes: CEJ56237.1

2318. no name ENZRXN-22007
   6-cis, 2-trans-tridecadienoyl-CoA + H2O -> (3R)-hydroxy, 6-cis-tridecenoyl-CoA  (CCO-CYTOSOL)
   Genes: CEJ55379.1

2319. no name ENZRXN-2205
   4-hydroxylaminobenzoate + H+ + H2O -> protocatechuate + ammonium  (CCO-CYTOSOL)
   Genes: CEJ59553.1

2320. no name ENZRXN-17058
   a 1-phosphatidyl-1D-myo-inositol 3,4-bisphosphate + H2O -> a 1-phosphatidyl-1D-myo-inositol 4-phosphate + phosphate  (CCO-CYTOSOL)
   Genes: CEJ53798.1

2321. no name RIBOKIN-ENZRXN
   ATP + alpha-D-ribofuranose -> ADP + alpha-D-ribose 5-phosphate + H+  (CCO-CYTOSOL)
   Genes: CEJ57718.1 or CEJ59962.1

2322. no name ENZRXN-12559
   cannabigerolate + oxygen -> Delta9-tetrahydrocannabinolate + hydrogen peroxide  (CCO-CYTOSOL)
   Genes: CEJ55493.1

2323. no name ENZRXN-25270
   2-benzyl-thiohydroximate-O-sulfate -> S0 + phenylacetonitrile + sulfate  (CCO-CYTOSOL)
   Genes: CEJ55960.1

2324. no name ENZRXN-22306
   5-(dihydroxymethyl)furan-2-carbaldehyde + oxygen -> 5-formylfuran-2-carboxylate + hydrogen peroxide + H+  (CCO-CYTOSOL)
   Genes: CEJ54782.1

2325. D-arabinose:NADP+ 1-oxidoreductase
   no name D-arabinofuranose + NADP+ -> D-arabinono-1,4-lactone + NADPH  (CCO-CYTOSOL)
   Genes: CEJ59248.1

2326. no name ENZRXN-22357
   5-O-beta-mycaminosyltylactone + NADPH + oxygen + H+ -> 20-hydroxy-5-O-mycaminosyltylactone + NADP+ + H2O  (CCO-CYTOSOL)
   Genes: CEO58392.1

2327. no name ENZRXN-22366
   20-hydroxy-5-O-mycaminosyltylactone + NADP+ -> 20-oxo-5-O-beta-mycaminosyltylactone + NADPH + H+  (CCO-CYTOSOL)
   Genes: CEO58392.1

2328. no name ENZRXN-20293
   (3R)-3-hydroxy-cerotoyl-CoA -> trans-cerot-2-enoyl-CoA + H2O  (CCO-CYTOSOL)
   Genes: CEJ60800.1

2329. no name ENZRXN-12620
   9-cis-violaxanthin + oxygen -> 5,6-epoxy-3-hydroxy-12'-apo-beta-caroten-12'-al + 5,6-epoxy-3-hydroxy-9-apo-beta-caroten-9-one  (CCO-CYTOSOL)
   Genes: CEO59691.1

2330. no name ENZRXN0-6539
   2-methyl-1,4-benzoquinone + 2 NADPH + 2 H+ -> methyl-1,4-benzoquinol + 2 NADP+  (CCO-CYTOSOL)
   Genes: CEJ58850.1

2331. fusicocca-2,10(14)-diene 8-hydroxylase
   fusicocca-2,10(14)-diene + NADPH + oxygen + H+ -> fusicocca-2,10(14)-diene-8beta-ol + NADP+ + H2O  (CCO-CYTOSOL)
   Genes: CEJ62163.1 or CEO59187.1

2332. no name ENZRXN-20033
   daidzein + NADPH + H+ -> (S)-dihydrodaidzein + NADP+  (CCO-CYTOSOL)
   Genes: CEJ53814.1 or CEJ61927.1 or CEO60432.1

2333. xyloglucan XXLG oligosaccharide beta-galactosidase
   XXLG xyloglucan oligosaccharide + H2O -> XXXG xyloglucan oligosaccharide + D-galactopyranose  (CCO-CYTOSOL)
   Genes: CEO59300.1

2334. no name UDHA-ENZRXN
   NADPH + NAD+ -> NADH + NADP+  (CCO-CYTOSOL)
   Genes: CEJ59984.1

2335. (S)-lactate:ferricytochrome-c 2-oxidoreductase
   2 an oxidized c-type cytochrome + (S)-lactate -> 2 a reduced c-type cytochrome + pyruvate  (CCO-MIT-LUM)
   Genes: CEJ61573.1

2336. no name ENZRXN-22827
   linuron + H2O -> 3,4-dichloroaniline + CO2 + N,O-dimethylhydroxylamine  (CCO-CYTOSOL)
   Genes: CEJ60319.1

2337. no name ENZRXN-24083
   proto-zwittermicin A + H2O -> zwittermicin A + an acyl-D-asparagine  (CCO-CYTOSOL)
   Genes: CEJ60832.1

2338. no name ENZRXN-25228
   (E)-1-(glutathione-S-yl)-2-(1H-indol-3-yl)-acetohydroximate + H2O -> (E)-1-(glycylcystein-S-yl)-2-(1H-indol-3-yl)-acetohydroximate + L-glutamate  (CCO-CYTOSOL)
   Genes: CEJ61486.1

2339. no name ENZRXN66-1711
   oxygen + L-tyrosine -> dopaquinone + H2O  (CCO-CYTOSOL)
   Genes: CEJ56604.1 or CEJ56725.1 or CEJ59504.1

2340. carnitine O-acetyltransferase
   L-carnitine + heptadecanoyl-CoA <-> heptadecanoylcarnitine + CoA  (CCO-MIT-LUM)
   Genes: CEJ53724.1

2341. chitin amidohydrolase
   chitin + H2O -> acetate + chitosan  (CCO-EXTRACELLULAR)
   Genes: CEJ57124.1

2342. chitosan N-acetylglucosaminohydrolase
   chitosan + H2O -> D-glucosamine  (CCO-EXTRACELLULAR)
   Genes: CEO60467.1

2343. myo-Inositol-hexakisphosphate 3-phosphohydrolase
   phytate -> myo-inositol + 6 phosphate  (CCO-CYTOSOL)
   Genes: CEJ55540.1

2344. no name ENZRXN66-5097
   ATP + a [protein]-L-serine <-> ADP + H+ + a protein L-serine phosphate  (CCO-CYTOSOL)
   Genes: CEJ55383.1

2345. no name ENZRXN0-2001
   a carboxylic ester + H2O -> an alcohol + a carboxylate + H+  (CCO-CYTOSOL)
   Genes: CEJ54259.1 or CEJ57416.1 or CEJ57528.1 or CEJ57766.1 or CEJ60081.1 or CEJ60082.1 or CEJ61647.1 or CEO58290.1 or CEO58568.1 or CEO59071.1 or CEO59209.1

2346. no name ENZRXN0-8169
   D-gluconate 6-phosphate + H2O -> D-gluconate + phosphate  (CCO-PERI-BAC)
   Genes: CEJ54233.1

2347. no name ENZRXN-13992
   oxygen + pyridoxine -> hydrogen peroxide + pyridoxal  (CCO-CYTOSOL)
   Genes: CEJ58823.1

2348. no name ENZRXN-21428
   4-methylumbelliferyl glucoside + H2O -> 4-methylumbelliferone + D-glucopyranose  (CCO-CYTOSOL)
   Genes: CEJ54825.1 or CEJ56321.1 or CEJ60353.1 or CEO59204.1

2349. no name ENZRXN-1427
   (S)-(+)-allantoin + H2O -> allantoate + H+  (CCO-CYTOSOL)
   Genes: CEJ56041.1

2350. no name ENZRXNQT-17006
   ATP + GDP -> ADP + GTP  (CCO-CYTOSOL)
   Genes: CEJ60381.1

2351. Aliphatic-amine oxidase
   an aliphatic amine + oxygen + H2O -> ammonium + an aldehyde + hydrogen peroxide  (CCO-CYTOSOL)
   Genes: CEJ60722.1

2352. no name ENZRXN0-2882
   NADH + H+ + a (3E,5Z)-dodeca-3,5-dienoyl-[acp] -> a (5Z)-dodec-5-enoyl-[acp] + NAD+  (CCO-CYTOSOL)
   Genes: CEJ61387.1

2353. no name _3.4.14.4-RXN
   an oligopeptide + H2O -> a dipeptide + a peptide  (CCO-CYTOSOL)
   Genes: CEO61135.1

2354. long-chain-fatty-acid--CoA ligase 2
   ATP + CoA + myristate -> AMP + diphosphate + myristoyl-CoA  (CCO-PERI-BAC)
   Genes: CEJ60235.1 or CEJ60236.1

2355. peroxisomal fatty-acyl coenzyme A oxidase
   oxygen + myristoyl-CoA -> 2-trans-tetradecenoyl-CoA + hydrogen peroxide  (CCO-PERI-BAC)
   Genes: CEJ54901.1 or CEJ56171.1

2356. no name ENZRXN-16813
   oxygen + serotonin + H2O -> 5-hydroxyindole acetaldehyde + ammonium + hydrogen peroxide  (CCO-CYTOSOL)
   Genes: CEJ60640.1

2357. no name ENZRXN-22986
   2-dimethylbutanoyl-S-methyl-mercaptopropanoate + monacolin J acid <-> simvastatin acid + methyl-mercaptopropanoate  (CCO-CYTOSOL)
   Genes: CEJ61427.1

2358. no name ENZRXN-21771
   (2E,11Z)-icosa-2,11-dienoyl-CoA + NADPH + H+ -> (11Z)-icosenoyl-CoA + NADP+  (CCO-CYTOSOL)
   Genes: CEJ62349.1

2359. no name ENZRXN-13451
   2 H+ + superoxide -> hydrogen peroxide + oxygen  (CCO-PERI-BAC)
   Genes: CEO59238.1 or CEO60093.1

2360. no name ENZRXNT9-2221
   AMP + ATP -> 2 ADP  (CCO-CYTOSOL)
   Genes: CEJ54709.1

2361. no name _1.1.1.252-RXN
   scytalone + NADP+ <-> NADPH + H+ + 1,3,6,8-naphthalenetetrol  (CCO-CYTOSOL)
   Genes: CEJ56740.1 or CEJ60503.1

2362. no name ENZRXN-3282
   (S)-6-hydroxynicotine + oxygen -> 6-hydroxy-N-methylmyosmine + hydrogen peroxide  (CCO-CYTOSOL)
   Genes: CEJ60173.1 or CEJ60998.1 or CEO59548.1 or CEO59603.1

2363. no name ENZRXN-19007
   (Z)-3-hexanal + NADPH + H+ -> (Z)-hex-3-en-ol + NADP+  (CCO-CYTOSOL)
   Genes: CEO59411.1 or CEO61195.1

2364. no name ENZRXN-24111
   3-hydroxy-5-methyl-benzoate + NADH + oxygen + H+ -> 3-methylgentisate + NAD+ + H2O  (CCO-CYTOSOL)
   Genes: CEJ57224.1 or CEJ57640.1 or CEJ61785.1 or CEJ62007.1 or CEO59902.1 or CEO61114.1

2365. no name ENZRXN-24118
   3-methylgentisate + oxygen -> (2E)-2-methyl-4,6-dioxohept-2-enedioate + H+  (CCO-CYTOSOL)
   Genes: CEJ62006.1

2366. no name ENZRXN-24108
   (2E)-2-methyl-4,6-dioxohept-2-enedioate + H2O -> citraconate + H+ + pyruvate  (CCO-CYTOSOL)
   Genes: CEJ54548.1 or CEJ62009.1 or CEO59753.1

2367. no name ENZRXN-12738
   ATP + citrate + CoA -> acetyl-CoA + ADP + oxaloacetate + phosphate  (CCO-CYTOSOL)
   Genes: CEJ58042.1

2368. no name ENZRXN-7428
   a dolichyl beta-D-mannosyl phosphate + alpha-D-Man-(1rarr2)-alpha-D-Man-(1rarr2)-alpha-D-Man-(1rarr3)-[alpha-D-Man-(1rarr6)]-beta-D-Man-(1rarr4)-beta-D-GlcNAc-(1rarr4)-alpha-D-GlcNAc-diphosphodolichol -> alpha-D-Man-(1rarr2)-alpha-D-Man-(1rarr2)-alpha-D-Man-(1rarr3)-[alpha-D-Man-(1rarr3)-alpha-D-Man-(1rarr6)]-beta-D-Man-(1rarr4)-beta-D-GlcNAc-(1rarr4)-alpha-D-GlcNAc-diphosphodolichol + a dolichyl phosphate + H+  (CCO-RGH-ER-LUM)
   Genes: CEJ58585.1

2369. no name ENZRXN-7429
   a dolichyl beta-D-mannosyl phosphate + alpha-D-Man-(1rarr2)-alpha-D-Man-(1rarr2)-alpha-D-Man-(1rarr3)-[alpha-D-Man-(1rarr3)-alpha-D-Man-(1rarr6)]-beta-D-Man-(1rarr4)-beta-D-GlcNAc-(1rarr4)-alpha-D-GlcNAc-diphosphodolichol -> alpha-D-Man-(1rarr2)-alpha-D-Man-(1rarr2)-alpha-D-Man-(1rarr3)-[alpha-D-Man-(1rarr2)-alpha-D-Man-(1rarr3)-alpha-D-Man-(1rarr6)]-beta-D-Man-(1rarr4)-beta-D-GlcNAc-(1rarr4)-alpha-D-GlcNAc-diphosphodolichol + a dolichyl phosphate + H+  (CCO-RGH-ER-LUM)
   Genes: CEO59343.1

2370. no name ENZRXN-7430
   a dolichyl beta-D-mannosyl phosphate + alpha-D-Man-(1rarr2)-alpha-D-Man-(1rarr2)-alpha-D-Man-(1rarr3)-[alpha-D-Man-(1rarr2)-alpha-D-Man-(1rarr3)-alpha-D-Man-(1rarr6)]-beta-D-Man-(1rarr4)-beta-D-GlcNAc-(1rarr4)-alpha-D-GlcNAc-diphosphodolichol -> alpha-D-Man-a-(1rarr2)-alpha-D-Man-(1rarr2)-alpha-D-Man-(1rarr3)-[alpha-D-Man-(1rarr2)-alpha-D-Man-(1rarr3)-[alpha-D-Man-(1rarr6)]-alpha-D-Man-(1rarr6)]-beta-D-Man-(1rarr4)-beta-D-GlcNAc-(1rarr4)-alpha-D-GlcNAc-diphosphodolichol + a dolichyl phosphate + H+  (CCO-RGH-ER-LUM)
   Genes: CEO60037.1

2371. no name ENZRXN-13170
   a dolichyl beta-D-mannosyl phosphate + alpha-D-Man-a-(1rarr2)-alpha-D-Man-(1rarr2)-alpha-D-Man-(1rarr3)-[alpha-D-Man-(1rarr2)-alpha-D-Man-(1rarr3)-[alpha-D-Man-(1rarr6)]-alpha-D-Man-(1rarr6)]-beta-D-Man-(1rarr4)-beta-D-GlcNAc-(1rarr4)-alpha-D-GlcNAc-diphosphodolichol -> alpha-D-Man-(1rarr2)-alpha-D-Man-(1rarr2)-alpha-D-Man-(1rarr3)-[alpha-D-Man-(1rarr2)-alpha-D-Man-(1rarr3)-[alpha-D-Man-(1rarr2)-alpha-D-Man-(1rarr6)]-alpha-D-Man-(1rarr6)]-beta-D-Man-(1rarr4)-beta-D-GlcNAc-(1rarr4)-alpha-D-GlcNAc-diphosphodolichol + a dolichyl phosphate + H+  (CCO-RGH-ER-LUM)
   Genes: CEO59343.1

2372. no name ENZRXN-7431
   a dolichyl beta-D-glucosyl phosphate + alpha-D-Man-(1rarr2)-alpha-D-Man-(1rarr2)-alpha-D-Man-(1rarr3)-[alpha-D-Man-(1rarr2)-alpha-D-Man-(1rarr3)-[alpha-D-Man-(1rarr2)-alpha-D-Man-(1rarr6)]-alpha-D-Man-(1rarr6)]-beta-D-Man-(1rarr4)-beta-D-GlcNAc-(1rarr4)-alpha-D-GlcNAc-diphosphodolichol -> alpha-D-Glc-(1rarr3)-alpha-D-Man-(1rarr2)-alpha-D-Man-(1rarr2)-alpha-D-Man-(1rarr3)-[alpha-D-Man-(1rarr2)-alpha-D-Man-(1rarr3)-[alpha-D-Man-(1rarr2)-alpha-D-Man-(1rarr6)]-alpha-D-Man-(1rarr6)]-beta-D-Man-(1rarr4)-beta-D-GlcNAc-(1rarr4)-alpha-D-GlcNAc-diphosphodolichol + a dolichyl phosphate + H+  (CCO-RGH-ER-LUM)
   Genes: CEJ56976.1

2373. dolichyl-P-Glc:Glc1Man2GlcNAc2-PPdolichol alpha-1,3-glucosyltransferase
   a dolichyl beta-D-glucosyl phosphate + alpha-D-Glc-(1rarr3)-alpha-D-Man-(1rarr2)-alpha-D-Man-(1rarr2)-alpha-D-Man-(1rarr3)-[alpha-D-Man-(1rarr2)-alpha-D-Man-(1rarr3)-[alpha-D-Man-(1rarr2)-alpha-D-Man-(1rarr6)]-alpha-D-Man-(1rarr6)]-beta-D-Man-(1rarr4)-beta-D-GlcNAc-(1rarr4)-alpha-D-GlcNAc-diphosphodolichol -> alpha-D-Glc-(1rarr3)-alpha-D-Glc-(1rarr3)-alpha-D-Man-(1rarr2)-alpha-D-Man-(1rarr2)-alpha-D-Man-(1rarr3)-[alpha-D-Man-(1rarr2)-alpha-D-Man-(1rarr3)-[alpha-D-Man-(1rarr2)-alpha-D-Man-(1rarr6)]-alpha-D-Man-(1rarr6)]-beta-D-Man-(1rarr4)-beta-D-GlcNAc-(1rarr4)-alpha-D-GlcNAc-diphosphodolichol + a dolichyl phosphate + H+  (CCO-RGH-ER-LUM)
   Genes: CEJ58179.1

2374. no name ENZRXN-7433
   a dolichyl beta-D-glucosyl phosphate + alpha-D-Glc-(1rarr3)-alpha-D-Glc-(1rarr3)-alpha-D-Man-(1rarr2)-alpha-D-Man-(1rarr2)-alpha-D-Man-(1rarr3)-[alpha-D-Man-(1rarr2)-alpha-D-Man-(1rarr3)-[alpha-D-Man-(1rarr2)-alpha-D-Man-(1rarr6)]-alpha-D-Man-(1rarr6)]-beta-D-Man-(1rarr4)-beta-D-GlcNAc-(1rarr4)-alpha-D-GlcNAc-diphosphodolichol -> alpha-D-Glc-(1rarr2)-alpha-D-Glc-(1rarr3)-alpha-D-Glc-(1rarr3)-alpha-D-Man-(1rarr2)-alpha-D-Man-(1rarr2)-alpha-D-Man-(1rarr3)-[alpha-D-Man-(1rarr2)-alpha-D-Man-(1rarr3)-[alpha-D-Man-(1rarr2)-alpha-D-Man-(1rarr6)]-alpha-D-Man-(1rarr6)]-beta-D-Man-(1rarr4)-beta-D-GlcNAc-(1rarr4)-alpha-D-GlcNAc-diphosphodolichol + a dolichyl phosphate + H+  (CCO-RGH-ER-LUM)
   Genes: CEJ53923.1

2375. no name RXN-12826
   H2O + a 5'-(N7-methyl 5'-triphosphoguanosine)-(purine-ribonucleotide)-[mRNA] <-> N7-methylguanosine 5'-phosphate + a 5'-diphospho-purine-[mRNA] + 2 H+  (CCO-CYTOSOL)
   Genes: CEJ61761.1

2376. alpha,alpha-trehalose glucohydrolase
   alpha,alpha-trehalose + H2O -> 2 D-glucopyranose  (CCO-EXTRACELLULAR)
   Genes: CEJ61455.1

2377. no name ENZRXN-3004
   2-hydroxy-5-carboxymethylmuconate semialdehyde + NAD+ + H2O -> 5-carboxymethyl-2-hydroxymuconate + NADH + 2 H+  (CCO-CYTOSOL)
   Genes: CEJ56153.1

2378. no name ENZRXN-20403
   mithramycin DK + NADPH + H+ -> mithramycin + NADP+  (CCO-CYTOSOL)
   Genes: CEJ59611.1 or CEJ59990.1 or CEJ62463.1

2379. ATP:NADH 2apos-phosphotransferase
   ATP + NADH -> ADP + NADPH  (CCO-MIT-LUM)
   Genes: CEJ54788.1 or CEJ61285.1

2380. no name RNA-POLYMERASE-SUBUNIT-KINASE-RXN
   ATP + [a DNA-directed RNA-polymerase] <-> ADP + phospho-[DNA-directed RNA-polymerase]  (CCO-CYTOSOL)
   Genes: CEJ54743.1 or CEJ57429.1

2381. no name ENZRXN-22880
   trans-3-hydroxy-L-proline -> 1-pyrroline-2-carboxylate + H+ + H2O  (CCO-CYTOSOL)
   Genes: CEJ60144.1

2382. no name ENZRXN0-7743
   fructose 1,6-bisphosphate + H2O -> beta-D-fructofuranose 6-phosphate + phosphate  (CCO-PERI-BAC)
   Genes: CEO60209.1

2383. no name ENZRXN-20418
   isethionate + FMNH2 + oxygen -> FMN + glycolaldehyde + 2 H+ + sulfite + H2O  (CCO-CYTOSOL)
   Genes: CEJ59682.1

2384. no name ENZRXN-20456
   an oxidized electron-transfer flavoprotein + H+ + a very-long-chain 2,3,4-saturated fatty acyl CoA <-> a reduced electron-transfer flavoprotein + a very-long-chain trans-2,3-dehydroacyl-CoA  (CCO-MIT-LUM)
   Genes: CEJ58021.1

2385. no name ENZRXN-24815
   an anthocyanidin with a 3-hydroxy group + 2 NADPH + H+ -> a (2S,3S)-flavan-3-ol + 2 NADP+  (CCO-CYTOSOL)
   Genes: CEJ57878.1 or CEJ61005.1

2386. no name ENZRXN-15159
   ATP + 3-amino-5-hydroxybenzoate + a polyketide synthase containing an [acp] domain -> AMP + a 1-(3-amino-5-hydroxyphenyl)ethan-1-one -[PKS-acp] + diphosphate  (CCO-CYTOSOL)
   Genes: CEJ55033.1 or CEJ57980.1

2387. no name ENZRXN-21268
   4-deoxy-beta-D-gluc-4-enuronosyl-2-sulfate-(1,3)-N-acetyl-beta-D-galactosamine + H2O -> 5-dehydro-4-deoxy-2-O-sulfo-D-glucuronate + N-acetyl-D-galactosamine  (CCO-CYTOSOL)
   Genes: CEJ54116.1

2388. no name ENZRXN-24995
   an [RNA]-3'-hydroxyl + a 5'-phospho-ribonucleoside-[RNA] + ATP -> AMP + diphosphate + a ribonucleic acid  (CCO-CYTOSOL)
   Genes: CEJ60653.1

2389. no name ENZRXN-16223
   indole-3-acetamide + H2O -> ammonium + indole-3-acetate  (CCO-CYTOSOL)
   Genes: CEO60746.1

2390. no name ENZRXN-19347
   mitochondrial tRNA uridine 27/28 <-> mitochondrial tRNA pseudouridine 27/28  (CCO-CYTOSOL)
   Genes: CEJ60992.1

2391. no name CARBOXY-CISCIS-MUCONATE-CYCLASE-RXN
   3-carboxy-2,5-dihydro-5-oxofuran-2-acetate <-> 3-carboxy-cis,cis-muconate + H+  (CCO-CYTOSOL)
   Genes: CEJ57953.1

2392. no name ENZRXN-3366
   3-carboxy-cis,cis-muconate + H+ -> (2-carboxy-2,5-dihydro-5-oxofuran-2-yl)-acetate  (CCO-CYTOSOL)
   Genes: CEJ54190.1

2393. no name ENZRXN-17083
   a myo-inositol monophosphate + H2O -> myo-inositol + phosphate  (CCO-CYTOSOL)
   Genes: CEJ58875.1 or CEJ61383.1

2394. no name ENZRXN-24664
   ATP + N-acetyldemethylphosphinothricinyl-L-alanyl-[PhsB non-ribosomal peptide synthase] + L-leucine + a PhsC non-ribosomal peptide synthase -> AMP + N-acetyldemethylphosphinothricinyl-L-alanyl-L-leucyl-[PhsC non-ribosomal peptide synthase] + diphosphate + H+ + a PhsB non-ribosomal peptide synthase  (CCO-CYTOSOL)
   Genes: CEJ60875.1

2395. no name ENZRXN-25017
   tetracycline + NADPH + oxygen + H+ -> 11a-hydroxytetracycline + NADP+ + H2O  (CCO-CYTOSOL)
   Genes: CEJ55475.1

2396. no name ENZRXN-12810
   artemisinic aldehyde + NADPH + H+ -> (11R)-dihydroartemisinic aldehyde + NADP+  (CCO-CYTOSOL)
   Genes: CEO60249.1

2397. no name _3.2.1.75-RXN
   a 1,6-beta-D-glucan + H2O -> a (1rarr6)-beta-linked oligosaccharide  (CCO-CYTOSOL)
   Genes: CEJ57397.1

2398. sphingosine hydroxylase/ syringomycin response protein 2
   sphinganine (C20) + NADPH + oxygen -> phytosphingosine (C20) + NADP+  (CCO-CYTOSOL)
   Genes: CEO59529.1

2399. no name ENZRXN-11909
   indole-3-acetonitrile + 2 H2O -> ammonium + indole-3-acetate  (CCO-CYTOSOL)
   Genes: CEO59798.1

2400. no name ENZRXN-16137
   histamine + oxygen + H2O -> ammonium + hydrogen peroxide + imidazole acetaldehyde  (CCO-CYTOSOL)
   Genes: CEJ57520.1

2401. no name ENZRXN-16794
   N1,N12-diacetylspermine + oxygen + H2O -> 3-acetamidopropanal + N1-acetylspermidine + hydrogen peroxide  (CCO-CYTOSOL)
   Genes: CEO60023.1

2402. L-glutamate:tRNA(Glu) ligase (AMP-forming)
   ATP + L-glutamate + transfer RNA -> AMP + an L-glutamyl-[tRNAGlu] + diphosphate  (CCO-MIT-LUM)
   Genes: CEJ58237.1

2403. no name ENZRXN0-7670
   8-oxo-GTP + H2O -> 8-oxo-GMP + diphosphate + H+  (CCO-CYTOSOL)
   Genes: CEJ54591.1

2404. 20,21-diprenylterpendole I oxidase
   20,21-diprenylterpendole I + 3 NADPH + 3 oxygen + 3 H+ -> lolitriol + 3 NADP+ + 4 H2O  (CCO-CYTOSOL)
   Genes: CEJ61176.1 or CEJ61177.1

2405. no name ENZRXN-18901
   D-xylonate -> 2-dehydro-3-deoxy-D-arabinonate + H2O  (CCO-CYTOSOL)
   Genes: CEJ62753.1

2406. no name ENZRXN-18466
   2-hydroxy-1,4-benzoquinone + NADH + 2 H+ -> hydroxyquinol + NAD+  (CCO-CYTOSOL)
   Genes: CEJ53954.1

2407. no name _3.2.1.7-RXN
   an inulin + H2O -> D-fructofuranose + a fructooligosaccharide  (CCO-CYTOSOL)
   Genes: CEJ59674.1

2408. 2-aminodecanoate 8-hydroxylase
   L-2-aminodecanoate + NADPH + oxygen + H+ -> L-2-amino-8-hydroxydecanoate + NADP+ + H2O  (CCO-CYTOSOL)
   Genes: CEJ61933.1

2409. no name ENZRXN-15350
   acetoin + CoA + NAD+ -> acetaldehyde + acetyl-CoA + NADH + H+  (CCO-CYTOSOL)
   Genes: CEJ61395.1 or CEO61107.1

2410. no name ENZRXN-14051
   L-arabinonate -> 2-dehydro-3-deoxy-L-arabinonate + H2O  (CCO-CYTOSOL)
   Genes: CEJ54678.1 or CEJ54679.1 or CEJ59659.1

2411. maltose glucohydrolase
   maltose + H2O -> 2 alpha-D-glucopyranose  (CCO-EXTRACELLULAR)
   Genes: CEJ57885.1

2412. no name ENZRXN-13783
   NAD+ + L-tartrate <-> 2-hydroxy-3-oxosuccinate + NADH + H+  (CCO-CYTOSOL)
   Genes: CEJ53928.1 or CEJ54172.1 or CEJ56632.1

2413. no name ENZRXN-15113
   (2E)-4-hydroxy-5-methyl-2-propylidene-3(2H)-furanone + NADPH + H+ -> 4-hydroxy-5-methyl-2-propyl-3(2H)-furanone + NADP+  (CCO-CYTOSOL)
   Genes: CEJ59347.1 or CEJ61006.1 or CEJ61008.1 or CEJ61015.1 or CEO60465.1

2414. no name _2.7.11.25-RXN
   ATP + a [MAP kinase kinase]-(L-serine/L-threonine) <-> ADP + a [MAP kinase kinase] (L-serine/L-threonine) phosphate + H+  (CCO-CYTOSOL)
   Genes: CEO58850.1 or CEO58851.1

2415. no name ENZRXN-23988
   caffealdehyde + oxygen -> (2E,4Z,6E)-5-formyl-2-hydroxy-8-oxoocta-2,4,6-trienoate + H+  (CCO-CYTOSOL)
   Genes: CEJ59639.1

2416. isocitrate dehydrogenase (NADP+)
   NADP+ + D-threo-isocitrate <-> NADPH + oxalosuccinate + H+  (CCO-CYTOSOL)
   Genes: CEJ57261.1

2417. no name ENZRXN-11342
   ATP + N-methylhydantoin + 2 H2O -> ADP + N-carbamoylsarcosine + 2 H+ + phosphate  (CCO-CYTOSOL)
   Genes: CEJ56787.1

2418. no name ENZRXN-2141
   4-carboxybenzyl alcohol + NAD+ -> 4-carboxybenzaldehyde + NADH + H+  (CCO-CYTOSOL)
   Genes: CEJ59988.1

2419. hydrogen-peroxide:hydrogen-peroxide oxidoreductase
   2 hydrogen peroxide -> oxygen + 2 H2O  (CCO-PERI-BAC)
   Genes: CEJ58870.1 or CEJ60707.1

2420. proline dehydrogenase
   FAD + L-proline -> FADH2 + (S)-1-pyrroline-5-carboxylate  (CCO-MIT-LUM)
   Genes: CEO60565.1

2421. no name ENZRXN-15412
   dimethyl sulfide + NADH + oxygen + H+ -> methanethiol + formaldehyde + NAD+ + H2O  (CCO-CYTOSOL)
   Genes: CEJ56198.1 or CEJ56999.1 or CEJ59179.1 or CEO59775.1 or CEO60051.1

2422. no name RXN-16317
   ATP + a [mitogen-activated protein kinase]-L-tyrosine <-> ADP + a [mitogen-activated protein kinase] L-tyrosine phosphate + H+  (CCO-CYTOSOL)
   Genes: CEJ54329.1 or CEJ56858.1 or CEO59188.1

2423. no name ENZRXN66-5856
   a diamine + oxygen + H2O -> ammonium + hydrogen peroxide + a monoamine  (CCO-CYTOSOL)
   Genes: CEJ60609.1

2424. no name ENZRXN-18097
   a monoamine + oxygen + H+ + H2O -> an aldehyde + hydrogen peroxide + a primary amine  (CCO-CYTOSOL)
   Genes: CEJ56592.1

2425. no name ENZRXN-18496
   ATP + a [protein]-N6-D-psicosyl-L-lysine <-> ADP + H+ + a [protein]-N6-(O3)-phospho-D-psicosyl-L-lysine  (CCO-CYTOSOL)
   Genes: CEJ54626.1

2426. no name ENZRXN-18177
   (2S)-3-sulfolactate + NAD+ -> 3-sulfopyruvate + NADH + H+  (CCO-CYTOSOL)
   Genes: CEO59426.1

2427. ATP maintenance
   4.14 ATP + 4.14 H2O -> 4.14 ADP + 4.14 phosphate  (CCO-CYTOSOL)

2428. no name ENZRXN-13149
   2 raffinose -> stachyose + sucrose  (CCO-CYTOSOL)
   Genes: CEJ59718.1 or CEJ59911.1 or CEJ61525.1

2429. no name ENZRXN-13150
   2 stachyose -> raffinose + verbascose  (CCO-CYTOSOL)
   Genes: CEJ59718.1 or CEJ59911.1 or CEJ61525.1

2430. no name ENZRXN-13151
   2 verbascose -> stachyose + ajugose  (CCO-CYTOSOL)
   Genes: CEJ59718.1 or CEJ59911.1 or CEJ61525.1

2431. no name ENZRXN-17667
   L-2,4-diaminobutanoate + H+ -> CO2 + propane-1,3-diamine  (CCO-CYTOSOL)
   Genes: CEO60593.1

2432. no name ENZRXN3O-10724
   ATP + a nucleoside diphosphate <-> ADP + a nucleoside triphosphate  (CCO-CYTOSOL)
   Genes: CEJ60381.1

2433. no name _2.7.4.10-RXN
   AMP + a nucleoside triphosphate <-> ADP + a nucleoside diphosphate  (CCO-CYTOSOL)
   Genes: CEJ54001.1

2434. no name ENZRXN-1341
   N-acetyl-L-ornithine + H2O -> acetate + L-ornithine  (CCO-CYTOSOL)
   Genes: CEJ54510.1

2435. phenoxyacetate:CoA ligase
   ATP + CoA + phenoxyacetate -> AMP + phenoxyacetyl-CoA + diphosphate  (CCO-PERI-BAC)
   Genes: CEJ60103.1

2436. acyl-CoA:6-APA acyltransferase
   isopenicillin N + phenoxyacetyl-CoA + H2O -> CoA + L-2-aminoadipate + penicillin V  (CCO-PERI-BAC)
   Genes: CEJ59482.1

2437. penicillin amidase
   penicillin V + H2O -> 6-aminopenicillanate + phenoxyacetate  (CCO-PERI-BAC)
   Genes: CEJ59482.1

2438. no name ENZRXN-23566
   an [N-terminal E2 ubiquitin-conjugating enzyme]-L-cysteine + an S-ubiquitinyl-[E1 ubiquitin-activating enzyme]-L-cysteine -> an S-ubiquitinyl-[an N-terminal E2 ubiquitin-conjugating enzyme]-L-cysteine + an [E1 ubiquitin-activating enzyme]-L-cysteine  (CCO-CYTOSOL)
   Genes: CEO60328.1

2439. no name ENZRXN-23567
   an N-terminal amino acyl-[protein] + an S-ubiquitinyl-[an N-terminal E2 ubiquitin-conjugating enzyme]-L-cysteine -> an [N-terminal E2 ubiquitin-conjugating enzyme]-L-cysteine + an N-terminal-monoubiquitinyl-[protein] + H+  (CCO-CYTOSOL)
   Genes: CEO60328.1

2440. no name ENZRXN66-4492
   ATP + a [ubiquitin] C-terminal glycine + an [E1 ubiquitin-activating enzyme]-L-cysteine -> AMP + diphosphate + an S-ubiquitinyl-[E1 ubiquitin-activating enzyme]-L-cysteine  (CCO-CYTOSOL)
   Genes: CEJ58315.1

2441. no name ENZRXN-19398
   an S-ubiquitinyl-[E1 ubiquitin-activating enzyme]-L-cysteine + an [E2 ubiquitin-conjugating enzyme]-L-cysteine -> an S-ubiquitinyl-[E2 ubiquitin-conjugating enzyme]-L-cysteine + an [E1 ubiquitin-activating enzyme]-L-cysteine  (CCO-CYTOSOL)
   Genes: CEJ56882.1

2442. no name ENZRXN0-1631
   a [protein] (L-serine/L-threonine) phosphate + H2O -> phosphate + a [protein]-(L-serine/L-threonine)  (CCO-CYTOSOL)
   Genes: (CEJ54059.1 or CEJ54060.1 or CEJ58025.1 or CEJ55796.1 or CEJ60729.1 or CEJ60546.1 or CEJ57955.1 or CEJ59995.1 or CEJ58587.1 or CEJ58499.1) and CEJ54290.1

2443. no name ENZRXN0-6515
   ATP + a [protein]-(L-serine/L-threonine) <-> ADP + H+ + a [protein] (L-serine/L-threonine) phosphate  (CCO-CYTOSOL)
   Genes: CEJ53776.1 or CEJ54423.1 or CEJ54424.1 or CEJ56509.1 or CEJ58512.1 or CEJ58581.1 or CEJ58582.1 or CEJ59205.1 or CEJ59206.1 or CEJ60222.1

2444. no name ENZRXN-22258
   ATP + a pyruvate dehydrogenase <-> ADP + a phosphorylated pyruvate dehydrogenase  (CCO-CYTOSOL)
   Genes: CEJ53803.1

2445. no name _3.1.3.43-RXN
   a phosphorylated pyruvate dehydrogenase + H2O -> phosphate + a pyruvate dehydrogenase  (CCO-CYTOSOL)
   Genes: CEJ54466.1

2446. no name ENZRXN-23893
   3O,4-dimethyl,5-hydroxy L-tyrosyl-[SfmC peptidyl-carrier-protein] + an acyl-L-alanyl-glycyl-[SfmB peptidyl-carrier-protein] + 2 NADPH -> presaframycin + a holo-[SfmB peptidyl-carrier-protein] + a holo-[SfmC peptidyl-carrier-protein] + 2 NADP+ + H2O  (CCO-CYTOSOL)
   Genes: CEJ58720.1 or CEO59272.1

2447. no name ENZRXN-23892
   ATP + 4O,5-dimethyl,3-hydroxy L-tyrosine + a holo-[SfmC peptidyl-carrier-protein] -> 3O,4-dimethyl,5-hydroxy L-tyrosyl-[SfmC peptidyl-carrier-protein] + AMP + diphosphate  (CCO-CYTOSOL)
   Genes: CEJ58720.1 or CEO59272.1

2448. no name ENZRXN0-6243
   a cytidine 32 in tRNA + S-adenosyl-L-methionine -> a 2'-O-methylcytidine32 in tRNA + S-adenosyl-L-homocysteine + H+  (CCO-CYTOSOL)
   Genes: CEO60532.1

2449. no name ENZRXN-5763
   24-methylenelophenol + S-adenosyl-L-methionine -> S-adenosyl-L-homocysteine + 24-ethylidenelophenol + H+  (CCO-CYTOSOL)
   Genes: CEJ58817.1

2450. no name ENZRXN-19312
   a guanine9 in tRNA + S-adenosyl-L-methionine -> S-adenosyl-L-homocysteine + H+ + an N1-methylguanine9 in tRNA  (CCO-CYTOSOL)
   Genes: CEJ57239.1

2451. no name ENZRXN-18376
   a cytosine34 in tRNA precursor + S-adenosyl-L-methionine -> a 5 methylcytosine34 in tRNA precursor + S-adenosyl-L-homocysteine + H+  (CCO-CYTOSOL)
   Genes: CEO59299.1

2452. no name RXN-11758
   a demethylated ubiquinol + S-adenosyl-L-methionine -> S-adenosyl-L-homocysteine + H+ + an ubiquinol  (CCO-CYTOSOL)
   Genes: CEJ60811.1

2453. no name RXN-14550
   adenine645 in 25S rRNA + S-adenosyl-L-methionine -> N1-methyladenine645 in 25S rRNA + S-adenosyl-L-homocysteine + H+  (CCO-CYTOSOL)
   Genes: CEJ53867.1

2454. no name RXN-11581
   a guanosine2922 in 27S pre-rRNA + S-adenosyl-L-methionine -> a 2-O-methylguanosine2922 in 27S pre-rRNA + S-adenosyl-L-homocysteine + H+  (CCO-CYTOSOL)
   Genes: CEJ58595.1

2455. botryococcene c-methyltransferase
   C30 botryococcene + S-adenosyl-L-methionine -> S-adenosyl-L-homocysteine + showacene + H+  (CCO-CYTOSOL)
   Genes: CEJ58817.1

2456. showacene c-methyltransferase
   showacene + S-adenosyl-L-methionine -> S-adenosyl-L-homocysteine + 3,20-dimethyl-1,2,21,22-tetradehydro-2,3,20,21-tetrahydrobotryococcene + H+  (CCO-CYTOSOL)
   Genes: CEJ58817.1

2457. no name CARNOSINE-N-METHYLTRANSFERASE-RXN
   carnosine + S-adenosyl-L-methionine -> S-adenosyl-L-homocysteine + anserine + H+  (CCO-CYTOSOL)
   Genes: CEO59049.1

2458. no name RXN-11634
   an adenine1779/adenine1780 in 18S rRNA + 4 S-adenosyl-L-methionine -> an N6-dimethyladenine1779/N6-dimethyladenine1780 in 18S rRNA + 4 S-adenosyl-L-homocysteine + 4 H+  (CCO-CYTOSOL)
   Genes: CEJ62446.1

2459. no name ENZRXN-19194
   a guanine26 in tRNA + 2 S-adenosyl-L-methionine -> 2 S-adenosyl-L-homocysteine + 2 H+ + an N2dimethylguanine26 in tRNA  (CCO-CYTOSOL)
   Genes: CEJ61391.1

2460. no name _2.1.1.136-RXN
   S-adenosyl-L-methionine + 2,4,6-trichlorophenol -> S-adenosyl-L-homocysteine + trichloroanisole  (CCO-CYTOSOL)
   Genes: CEJ58738.1

2461. no name ENZRXN-18375
   S-adenosyl-L-methionine + a guanosine34 in tRNA -> a 2'-O-methylguanosine34 in tRNA + S-adenosyl-L-homocysteine + H+  (CCO-CYTOSOL)
   Genes: CEO60532.1

2462. no name _2.1.1.85-RXN
   a [protein]-L-histidine + S-adenosyl-L-methionine -> S-adenosyl-L-homocysteine + H+ + a [protein] Ntau-methyl-histidine  (CCO-CYTOSOL)
   Genes: CEO58582.1

2463. no name ENZRXN0-2922
   a guanine46 in tRNA + S-adenosyl-L-methionine -> S-adenosyl-L-homocysteine + an N7-methylguanine46 in tRNA  (CCO-CYTOSOL)
   Genes: CEO60181.1

2464. no name ENZRXN3O-11520
   a guanine1575 in 18S tRNA + S-adenosyl-L-methionine -> S-adenosyl-L-homocysteine + an N7-methylguanine1575 in 18S rRNA  (CCO-CYTOSOL)
   Genes: CEJ54558.1

2465. no name RXN-13999
   a cytosine32 in tRNASer + S-adenosyl-L-methionine -> S-adenosyl-L-homocysteine + an N3-methylcytosine32 in tRNASer  (CCO-CYTOSOL)
   Genes: CEJ55719.1